Protoheme biosynthesis in Chlorobium ferrooxidans DSM 13031

Class: Porphyrin-containing compound metabolism. Proteins placed by automatic annotation (unreviewed entries).

Member: coproporphyrin ferrochelatase (EC 4.99.1.9). Genes: CferDRAFT_0362 (Q0YQ48)
  Fe-coproporphyrin III + 2 H(+) = coproporphyrin III + Fe(2+) [RHEA:49572]
